Organism: Callaeas wilsoni. Proteins placed by automatic annotation (unreviewed entries).

Sub-pathway: (S)-malate from fumarate
Step 1 of 1: fumarate hydratase (EC 4.2.1.2). Genes: Fh (CALWIL_R14206, A0A7L4LIM5)
  (S)-malate = fumarate + H2O [RHEA:12460]

Sub-pathway: isocitrate from oxaloacetate
Step 1 of 2: citrate synthase (unknown stereospecificity) (EC 2.3.3.16); citrate (Si)-synthase (EC 2.3.3.1). Genes: Cs (CALWIL_R13101, A0A7L4KVY1)
  oxaloacetate + acetyl-CoA + H2O = citrate + CoA + H(+) [RHEA:16845]
Step 2 of 2: aconitate hydratase (EC 4.2.1.3). Genes: Aco2 (CALWIL_R00299, A0A7L4LHH4)
  citrate = D-threo-isocitrate [RHEA:10336]

Sub-pathway: succinate from succinyl-CoA (ligase route)
Step 1 of 1: succinate--CoA ligase (ADP-forming) (EC 6.2.1.5). Genes: Sucla2 (CALWIL_R01113, A0A7L4LLK8)
  succinate + ATP + CoA = succinyl-CoA + ADP + phosphate [RHEA:17661]
Step 1 of 1: succinate--CoA ligase (GDP-forming) (EC 6.2.1.4). Genes: Suclg2 (CALWIL_R11614, A0A7L4L734)
  GTP + succinate + CoA = succinyl-CoA + GDP + phosphate [RHEA:22120]

Pathway: tricarboxylic acid cycle (carbohydrate metabolism) in Callaeas wilsoni.
